Organism: Dioscorea dumetorum
Source: MapMan bin assignment (PLAZA 5.0)

Genes assigned to this bin (1):
- DDU256G0470

MapMan bin: Protein biosynthesis > ribosome biogenesis > small ribosomal subunit (SSU) > SSU processome > pre-40S ribosomal subunit nuclear assembly > assembly factor (UTP14)
Identifier: 17.1.3.2.1.11
Parent bin: Protein biosynthesis > ribosome biogenesis > small ribosomal subunit (SSU) > SSU processome > pre-40S ribosomal subunit nuclear assembly
